One subsystem of AGORA2 Streptococcus intermedius ATCC 27335, a genome-scale metabolic model of Streptococcus intermedius ATCC 27335, version 2.01: 7 reactions and 14 genes.

1. S-Alkyl-L-cysteine S-oxide alkyl-sulfenate-lyase
   S-Alkyl-L-cysteine S-oxide ⇌ 2-aminoacrylic acid + Alkyl sulfenate  (cytosol)
   Genes: HMPREF1654_RS04970 or HMPREF1654_RS05695 or DQN42_RS05425 [WP_003072489.1]

2. thiol-containing-reductant:hydroperoxide oxidoreductase
   2 Aryl thiol + Hydroperoxide ⇌ H2O + alcohol + Oxidized thiol-containing reductant (R-S-S-R)  (cytosol)
   Genes: ahpC [WP_003073689.1]

3. 2-mercaptoethanesulfonate,acetoacetate:NADP+ oxidoreductase
   Acetoacetate + Coenzyme M + NADP+ ⇌ CO2 + NADPH + 2-(2-Oxopropylthio)ethanesulfonate  (cytosol)
   Genes: trxB [WP_003078319.1]

4. S-Methyl-3-phospho-1-thio-D-glycerate phosphohydrolase
   H2O + S-Methyl-3-phospho-1-thio-D-glycerate ⇌ H+ + S-Methyl-1-thio-D-glycerate + phosphate  (cytosol)
   Genes: DQN42_RS09490 [WP_003075453.1] or HMPREF1654_RS08120

5. 3-Phosphoadenylylsulfate nucleotidohydrolase
   2 H+ + adenosine 3,5-bismonophosphate(4-) + sulfate ⇌ H2O + Phosphoadenosine phosphosulfate  (cytosol)
   Genes: WP_016670416.1

6. Thioredoxin reductase (EC 1.8.1.9)
   H+ + NADPH + Oxidized thioredoxin ⇌ NADP+ + Reduced thioredoxin  (cytosol)
   Genes: HMPREF1654_RS04880 or HMPREF1654_RS00480
   MetaNetX MNXR84310

7. Thiosulfate thiol sulfurtransferase
   2 Reduced glutathione + thiosulfate(2-) ⇌ Oxidized glutathione + Hydrogen sulfide + Sulfite  (cytosol)
   Genes: HMPREF1654_RS05180 or DQN42_RS02015 [WP_003078307.1] or DQN42_RS05875 [WP_003072290.1] or DQN42_RS05870 [WP_003076970.1]
   MetaNetX MNXR84885

Subsystem: Sulfur metabolism